Reactions with no subsystem in Prevotella ihumii Marseille P3385
Subsystem of EMBL GEMs Prevotella ihumii Marseille P3385, a genome-scale metabolic model of Prevotella ihumii Marseille P3385. It holds 6 reactions and 5 genes.

1. Glutathione peroxidase
   Oxidized glutathione + 2 H2O <=> 2 Reduced glutathione + Hydrogen peroxide  (extracellular space)
   Genes: WP_077197436.1

2. Phosphoglycerate kinase
   3-Phospho-D-glyceroyl phosphate + ADP <=> 3-Phospho-D-glycerate + ATP  (cytosol)
   Genes: WP_077197170.1

3. Phosphoglycerate mutase, EC 5.4.2.12
   3-Phospho-D-glycerate <=> D-Glycerate 2-phosphate  (cytosol)
   Genes: WP_077196107.1

4. Biomass reaction
   0.000215957 10-Formyltetrahydrofolate + 0.497466 L-Alanine + 0.000215957 S-Adenosyl-L-methionine + 0.286451 L-Arginine + 0.233442 L-Asparagine + 0.233442 L-Aspartate + 52.4155 ATP + 0.00504062 Calcium + 0.00504062 Chloride + 0.000557809 Coenzyme A + 9.68419e-05 Co2+ + 0.129292 CTP + 0.000686609 Cu2+ + 0.0886878 L-Cysteine + 0.0253397 DATP + 0.0261638 DCTP + 0.0261638 DGTP + 0.0253397 DTTP + 0.000215957 Flavin adenine dinucleotide oxidized + 0.00650293 Fe2+ + 0.00756142 Fe3+ + 0.254849 L-Glutamine + 0.254849 L-Glutamate + 0.59329 Glycine + 0.208303 GTP + 47.0666 H2O + 0.0917461 L-Histidine + 0.281354 L-Isoleucine + 0.189029 Potassium + 0.436303 L-Leucine + 0.332324 L-Lysine + 0.148832 L-Methionine + 0.00840103 Magnesium + 0.000215957 5,10-Methylenetetrahydrofolate + 0.000669178 Mn2+ + 9.68419e-05 Menaquinol 8 + 0.00177318 Nicotinamide adenine dinucleotide + 0.000432883 Nicotinamide adenine dinucleotide phosphate + 0.179414 L-Phenylalanine + 0.214074 L-Proline + 0.000215957 Pyridoxal 5'-phosphate + 0.000215957 Riboflavin + 0.208977 L-Serine + 0.004201 Sulfate + 0.000215957 5,6,7,8-Tetrahydrofolate + 0.000215957 Thiamine diphosphate + 0.245675 L-Threonine + 0.0550478 L-Tryptophan + 0.133541 L-Tyrosine + 0.0968419 Undecaprenyl-diphospho-N-acetylmuramoyl-(N-acetylglucosamine)-L-ala-D-glu-meso-2,6-diaminopimeloyl-D-ala-D-ala + 0.139553 UTP + 0.409798 L-Valine + 0.000330231 Zinc => 52.2462 ADP + 52.2462 H+ + 52.242 Phosphate + 0.749462 Diphosphate  (cytosol)

5. Ferredoxin : nadp reductase
   H+ + Nicotinamide adenine dinucleotide - reduced + 2 Nicotinamide adenine dinucleotide phosphate + Ferredoxin (reduced form 4:2) => Nicotinamide adenine dinucleotide + 2 Nicotinamide adenine dinucleotide phosphate - reduced + Ferredoxin (oxidized form 4:2)  (cytosol)
   Genes: WP_077197288.1

6. Pyruvate synthase
   Coenzyme A + Pyruvate + Ferredoxin (oxidized form 4:2) <=> Acetyl-CoA + CO2 + H+ + Ferredoxin (reduced form 4:2)  (cytosol)
   Genes: WP_077196680.1